Organism: Sparus aurata. Proteins placed by automatic annotation (unreviewed entries).

Sub-pathway: D-glyceraldehyde 3-phosphate and glycerone phosphate from D-glucose
Step 1 of 4: hexokinase (EC 2.7.1.1); glucokinase (EC 2.7.1.2). Genes: LOC115594786 (A0A671VAU4), LOC115585176 (A0A671VW83), LOC115580888 (A0A671YHB3)
  D-glucose + ATP = D-glucose 6-phosphate + ADP + H(+) [RHEA:17825]
  a D-hexose + ATP = a D-hexose 6-phosphate + ADP + H(+) [RHEA:22740]
Step 1 of 4: hexokinase (EC 2.7.1.1); glucokinase (EC 2.7.1.2). Genes: LOC115585176 (A0A671VXS8), gck (A0A671Y4G3), hk2 (A0A671Y8X4), LOC115580888 (A0A671YDZ6)
  D-glucose + ATP = D-glucose 6-phosphate + ADP + H(+) [RHEA:17825]
  a D-hexose + ATP = a D-hexose 6-phosphate + ADP + H(+) [RHEA:22740]
  D-fructose + ATP = D-fructose 6-phosphate + ADP + H(+) [RHEA:16125]
Step 1 of 4: hexokinase (EC 2.7.1.1); glucokinase (EC 2.7.1.2); mannokinase (EC 2.7.1.7). Genes: GK (O93313), Q9IAM4, gck (A0A671Y4H5)
  D-glucose + ATP = D-glucose 6-phosphate + ADP + H(+) [RHEA:17825]
  a D-hexose + ATP = a D-hexose 6-phosphate + ADP + H(+) [RHEA:22740]
  D-fructose + ATP = D-fructose 6-phosphate + ADP + H(+) [RHEA:16125]
  D-mannose + ATP = D-mannose 6-phosphate + ADP + H(+) [RHEA:11028]
Step 2 of 4: glucose-6-phosphate isomerase (EC 5.3.1.9). Genes: gpia (A0A671TGH4), gpib (A0A671XA40)
  alpha-D-glucose 6-phosphate = beta-D-fructose 6-phosphate [RHEA:11816]
Step 3 of 4: 6-phosphofructokinase (EC 2.7.1.11). Genes: A0A0E3EKQ2, pfkmb (A0A671VZG5), LOC115585698 (A0A671YGN3), pfkpa (A0A671Z0L0), pfkp (A0A671Z132), pfkla (A0A671Z3G9)
  beta-D-fructose 6-phosphate + ATP = beta-D-fructose 1,6-bisphosphate + ADP + H(+) [RHEA:16109]
Step 4 of 4: fructose-bisphosphate aldolase (EC 4.1.2.13). Genes: aldoca (A0A671TI27), ALDOA (A0A671VEZ0), aldob (A0A671WPB4), aldocb (A0A671WRB4), aldoab (A0A671YH82)
  beta-D-fructose 1,6-bisphosphate = D-glyceraldehyde 3-phosphate + dihydroxyacetone phosphate [RHEA:14729]

Sub-pathway: D-glyceraldehyde 3-phosphate from glycerone phosphate
Step 1 of 1: triose-phosphate isomerase (EC 5.3.1.1); methylglyoxal synthase (EC 4.2.3.3). Genes: LOC115578697 (A0A671TGY2), tpi1b (A0A671Y7U2)
  D-glyceraldehyde 3-phosphate = dihydroxyacetone phosphate [RHEA:18585]
  dihydroxyacetone phosphate = methylglyoxal + phosphate [RHEA:17937]

Sub-pathway: pyruvate from D-glyceraldehyde 3-phosphate
Step 1 of 5: glyceraldehyde-3-phosphate dehydrogenase (phosphorylating) (EC 1.2.1.12); glyceraldehyde-3-phosphate dehydrogenase (NAD(P)(+)) (phosphorylating) (EC 1.2.1.59). Genes: gapdhs (A0A671WFH9)
  D-glyceraldehyde 3-phosphate + phosphate + NAD(+) = (2R)-3-phospho-glyceroyl phosphate + NADH + H(+) [RHEA:10300]
Step 1 of 5: glyceraldehyde-3-phosphate dehydrogenase (phosphorylating) (EC 1.2.1.12); glyceraldehyde-3-phosphate dehydrogenase (NAD(P)(+)) (phosphorylating) (EC 1.2.1.59). Genes: GAPDH (Q155W8), gapdh (A0A671WIK2)
  D-glyceraldehyde 3-phosphate + phosphate + NAD(+) = (2R)-3-phospho-glyceroyl phosphate + NADH + H(+) [RHEA:10300]
  S-nitroso-L-cysteinyl-[GAPDH] + L-cysteinyl-[protein] = L-cysteinyl-[GAPDH] + S-nitroso-L-cysteinyl-[protein] [RHEA:66684]
Step 2 of 5: phosphoglycerate kinase (EC 2.7.2.3). Genes: pgk1 (A0A671UGW5)
  (2R)-3-phosphoglycerate + ATP = (2R)-3-phospho-glyceroyl phosphate + ADP [RHEA:14801]
Step 4 of 5: phosphopyruvate hydratase (EC 4.2.1.11). Genes: Q7ZZM5, eno1a (A0A671TM03), LOC115577613 (A0A671TWN1), eno4 (A0A671UPB7)
  (2R)-2-phosphoglycerate = phosphoenolpyruvate + H2O [RHEA:10164]
Step 5 of 5: pyruvate kinase (EC 2.7.1.40). Genes: A0A0E3EKW1, A0A0U1VT49, pkma (A0A671VMF2), pkmb (A0A671WFW7), pklr (A0A671X2A5)
  pyruvate + ATP = phosphoenolpyruvate + ADP + H(+) [RHEA:18157]

Not placed at a step:
Other members. Genes: eno2 (A0A671TEN0), eno1b (A0A671XL94), ENO2 (A0A671Y7Q0)

Pathway: glycolysis (carbohydrate degradation) in Sparus aurata.
